Pathway: Valine, leucine and isoleucine degradation - Lutaonella thermophila JCM 15069
KEGG pathway ltp00280
Organism: Lutaonella thermophila JCM 15069
Genes are placed on KEGG's reference pathway by orthology. The organism may not use every step.
Only part of this genome's gene assignments is listed here.
Class: Metabolism > Amino acid metabolism

[Reactions]
  Enzyme N6-(dihydrolipoyl)lysine => Enzyme N6-(lipoyl)lysine. Enzyme N6-(dihydrolipoyl)lysine + NAD+ <=> Enzyme N6-(lipoyl)lysine + NADH + H+ (R07618, EC 1.8.1.4). Catalysed by dihydrolipoyl dehydrogenase: lpdA_1 (JCM15069_13440), lpdA_2 (JCM15069_17630).
  (R)-Methylmalonyl-CoA <=> Succinyl-CoA (R00833, EC 5.4.99.2). Catalysed by methylmalonyl-CoA mutase: scpA (JCM15069_13060).
